# Protein modification > targeting peptide maturation > mitochondrion > IMP inner mitochondrial membrane signal peptidase heterodimer > component IMP2

Organism: Oryza sativa ssp. indica
Source: MapMan bin assignment (PLAZA 5.0)

Genes assigned to this bin (1):
- OsR498G0407604300.01

Identifier: 18.11.2.1.2
Parent bin: Protein modification > targeting peptide maturation > mitochondrion > IMP inner mitochondrial membrane signal peptidase heterodimer
